A KEGG organism pathway
Organism: Coturnix japonica (Japanese quail) (Eukaryotes > Animals > Birds > Galliformes)
Derived from the reference map by orthology, which does not show that the pathway is active here.

[Interactions and regulation (reference wiring, genes placed by orthology)]
- AMFR activates the complex of UBA52/RPS27A/UBB + MFN1 group (MFN1, MFN2, RHOT1, RHOT2, FKBP8, TOMM70, 107318971 [FKBP8]) by ubiquitination.
- SMURF2/SMURF1 activates the complex of UBA52/RPS27A/UBB + MFN1 group by ubiquitination.
- TRAF2 activates the complex of UBA52/RPS27A/UBB + MFN1 group by ubiquitination.
- MARCHF5 activates the complex of UBA52/RPS27A/UBB + MFN1 group by ubiquitination.
- AMBRA1 activates PINK1.
- PINK1 activates BCL2L1 by phosphorylation.
- BCL2L1 inhibits PGAM5.
- PGAM5 inhibits FUNDC1 by dephosphorylation.
- FUNDC1 binds GABARAP group (GABARAP, GABARAPL1, GABARAPL2, MAP1LC3A, MAP1LC3C, MAP1LC3B).
- The complex of PINK1 + 107307301 [TOM40] + TOMM70 + TOMM20 + TOMM7 activates SIAH1, ARIH1 and BECN1.
- The complex of PINK1 + 107307301 [TOM40] + TOMM70 + TOMM20 + TOMM7 activates PRKN by phosphorylation.
- ARIH1 activates the complex of UBA52/RPS27A/UBB + MFN1 group by ubiquitination.
- SIAH1 activates the complex of UBA52/RPS27A/UBB + MFN1 group by ubiquitination.
- PRKN activates the complex of UBA52/RPS27A/UBB + MFN1 group by ubiquitination.
- PRKN inhibits MFN2.
- MFN2 binds OPA1.
- MUL1/107318229 [MUL1] activates the complex of UBA52/RPS27A/UBB + MFN1 group by ubiquitination.
- TBK1 activates SQSTM1, CALCOCO2 and OPTN by phosphorylation.
- CALCOCO2 binds GABARAP group.
- SQSTM1 binds GABARAP group.
- OPTN binds GABARAP group.
- USP8 activates PRKN.
- USP15 inhibits MFN1 group.
- MFN1 group binds TAX1BP1, SQSTM1, CALCOCO2, OPTN and NBR1.
- TAX1BP1 binds GABARAP group.
- NBR1 binds GABARAP group.
- USP30 inhibits MFN1 group.
- CSNK2A2/CSNK2A1 inhibits FUNDC1 by phosphorylation.
- SRC inhibits FUNDC1 by phosphorylation.
- ULK1 activates FUNDC1, BNIP3/107306879 [BNIP3] and BNIP3L by phosphorylation.
- BNIP3L binds GABARAP group.
- BNIP3/107306879 [BNIP3] binds GABARAP group.
- EIF2AK3 phosphorylates EIF2S1.
- EIF2S1 activates ATF4.
- ATF4 induces expression of PRKN.
- HRAS group (HRAS, KRAS, NRAS, MRAS, RRAS2) indirectly activates HIF1A.
- HIF1A induces expression of BNIP3/107306879 [BNIP3] and BNIP3L.
- MAPK10/MAPK8/MAPK9 activates JUN by phosphorylation.
- E2F1 induces expression of BNIP3/107306879 [BNIP3].
- 107307430 [RELA] represses expression of BNIP3/107306879 [BNIP3].
- BCL2L13 binds GABARAP group.
- FKBP8/107318971 [FKBP8] binds GABARAP group.
- MUL1/107318229 [MUL1] binds GABARAP group.
- SAMM50 binds GABARAP group.
- PHB2 binds GABARAP group.
- NLRX1 binds GABARAP group.
- MTX2/MTX3 binds GABARAP group.
- FOXO3 activates CITED2.
- CITED2 represses expression of BNIP3L.
- SP1 induces expression of BNIP3L.
- RABGEF1 activates RAB5A/RAB5B/RAB5C.
- The complex of MON1A + CCZ1 activates RAB7A/RAB7B.
- PRKN indirectly activates MITF and TFEB.
- FIS1 activates TBC1D15.
- TBC1D15 activates RAB7A/RAB7B.

[Genes]
- AMBRA1 (107314775): activating molecule in BECN1-regulated autophagy protein 1 isoform X1 [K17985]
- PINK1 (107323259): serine/threonine-protein kinase PINK1, mitochondrial [K05688; EC 2.7.11.1]
- TOMM7 (107309157): mitochondrial import receptor subunit TOM7 homolog [K17771]
- 107307301: mitochondrial import receptor subunit TOM40 homolog [K11518]
- TOMM20 (107311394): mitochondrial import receptor subunit TOM20 homolog [K17770]
- TOMM70 (107320733): mitochondrial import receptor subunit TOM70 [K17768]
- PRKN (107311526): E3 ubiquitin-protein ligase parkin [K04556; EC 2.3.2.31]
- MARCHF5 (107315977): E3 ubiquitin-protein ligase MARCH5 isoform X1 [K10660; EC 2.3.2.27]
- TRAF2 (107321623): TNF receptor-associated factor 2 isoform X1 [K03173; EC 2.3.2.27]
- SMURF2 (107322010): E3 ubiquitin-protein ligase SMURF2 isoform X2 [K04678; EC 2.3.2.26]
- SMURF1 (107320726): E3 ubiquitin-protein ligase SMURF1 isoform X1 [K04678; EC 2.3.2.26]
- AMFR (107319168): E3 ubiquitin-protein ligase AMFR isoform X1 [K10636; EC 2.3.2.36]
- 107318229: mitochondrial ubiquitin ligase activator of nfkb 1-A-like isoform X1 [K15688; EC 2.3.2.27]
- MUL1 (107323419): mitochondrial ubiquitin ligase activator of NFKB 1 [K15688; EC 2.3.2.27]
- SIAH1 (107319235): E3 ubiquitin-protein ligase SIAH1 [K04506; EC 2.3.2.27]
- ARIH1 (107318498): E3 ubiquitin-protein ligase ARIH1 [K11968; EC 2.3.2.31]
- MFN1 (107318116): mitofusin-1 [K21356; EC 3.6.5.-]
- MFN2 (107323369): mitofusin-2 [K06030; EC 3.6.5.-]
- RHOT1 (107322030): mitochondrial Rho GTPase 1 isoform X1 [K07870; EC 3.6.5.-]
- RHOT2 (107320893): mitochondrial Rho GTPase 2 isoform X3 [K07871; EC 3.6.5.-]
- UBA52 (107325632): ubiquitin-60S ribosomal protein L40 [K02927]
- RPS27A (107310826): ubiquitin-40S ribosomal protein S27a [K02977]
- UBB (107321500): polyubiquitin-B [K08770]
- TAX1BP1 (107309171): tax1-binding protein 1 [K21347]
- SQSTM1 (107320123): sequestosome-1 isoform X1 [K14381]
- CALCOCO2 (107325085): calcium-binding and coiled-coil domain-containing protein 2 [K21348]
- OPTN (107318043): optineurin isoform X1 [K19946]
- NBR1 (107325323): next to BRCA1 gene 1 protein [K17987]
- TBK1 (107310131): serine/threonine-protein kinase TBK1 [K05410; EC 2.7.11.10]
- GABARAP (107307380): gamma-aminobutyric acid receptor-associated protein [K08341]
- GABARAPL1 (107319320): gamma-aminobutyric acid receptor-associated protein-like 1 [K08341]
- GABARAPL2 (107319475): gamma-aminobutyric acid receptor-associated protein-like 2 isoform X1 [K08341]
- MAP1LC3A (107322839): microtubule-associated proteins 1A/1B light chain 3A [K10435]
- MAP1LC3C (107311358): microtubule-associated proteins 1A/1B light chain 3C [K10435]
- MAP1LC3B (107319423): microtubule-associated proteins 1A/1B light chain 3B [K10435]
- BECN1 (107325301): beclin-1 isoform X1 [K08334]
- USP8 (107318705): ubiquitin carboxyl-terminal hydrolase 8 isoform X1 [K11839; EC 3.4.19.12]
- USP15 (107310036): ubiquitin carboxyl-terminal hydrolase 15 isoform X1 [K21343; EC 3.4.19.12]
- USP30 (107321300): ubiquitin carboxyl-terminal hydrolase 30 [K11851; EC 3.4.19.12]
- BCL2L1 (107323111): bcl-2-like protein 1 [K04570]
- PGAM5 (107321069): serine/threonine-protein phosphatase PGAM5, mitochondrial isoform X1 [K15637; EC 3.1.3.16]
- CSNK2A2 (107319011): LOW QUALITY PROTEIN: casein kinase II subunit alpha' [K03097; EC 2.7.11.1]
- CSNK2A1 (107323193): casein kinase II subunit alpha [K03097; EC 2.7.11.1]
- SRC (107322939): proto-oncogene tyrosine-protein kinase Src [K05704; EC 2.7.10.2]
- ULK1 (107321083): serine/threonine-protein kinase ULK1 isoform X1 [K21357; EC 2.7.11.1]
- FUNDC1 (107324239): FUN14 domain-containing protein 1 isoform X1 [K17986]
- BNIP3 (107316268): BCL2/adenovirus E1B 19 kDa protein-interacting protein 3 [K15464]
- 107306879: uncharacterized protein LOC107306879 [K15464]
- BNIP3L (107323675): BCL2/adenovirus E1B 19 kDa protein-interacting protein 3-like [K15465]
- BCL2L13 (107315080): bcl-2-like protein 13 isoform X1 [K15485]
- FKBP8 (107325636): peptidyl-prolyl cis-trans isomerase FKBP8 isoform X1 [K09574; EC 5.2.1.8]
- 107318971: peptidyl-prolyl cis-trans isomerase FKBP8-like [K09574; EC 5.2.1.8]
- SAMM50 (107317394): sorting and assembly machinery component 50 homolog [K07277]
- PHB2 (107318479): LOW QUALITY PROTEIN: prohibitin-2 [K17081]
- NLRX1 (107324206): NLR family member X1 isoform X1 [K12653]
- MTX2 (107316664): metaxin-2 [K17776]
- MTX3 (107305922): metaxin-3 isoform X1 [K17776]
- EIF2AK3 (107313985): eukaryotic translation initiation factor 2-alpha kinase 3 [K08860; EC 2.7.11.1]
- EIF2S1 (107314926): eukaryotic translation initiation factor 2 subunit 1 [K03237]
- ATF4 (107312723): cyclic AMP-dependent transcription factor ATF-4 [K04374]
- MAPK10 (107313439): mitogen-activated protein kinase 10 isoform X1 [K04440; EC 2.7.11.24]
- MAPK8 (107315851): mitogen-activated protein kinase 8 [K04440; EC 2.7.11.24]
- MAPK9 (107320159): mitogen-activated protein kinase 9 isoform X1 [K04440; EC 2.7.11.24]
- JUN (107317693): transcription factor AP-1 [K04448]
- 107307430: transcription factor p65-like [K04735]
- HRAS (107314494): GTPase HRas isoform X1 [K02833]
- KRAS (107317023): GTPase KRas isoform X1 [K07827]
- NRAS (107324818): GTPase NRas [K07828]
- MRAS (107316847): ras-related protein M-Ras [K07831]
- RRAS2 (107314640): ras-related protein R-Ras2 isoform X1 [K07830]
- E2F1 (107322866): transcription factor E2F1 [K17454]
- HIF1A (107315399): hypoxia-inducible factor 1-alpha isoform X2 [K08268]
- SP1 (107306967): transcription factor Sp1 [K04684]
- FOXO3 (107311812): forkhead box protein O3 [K09408]
- CITED2 (107311679): cbp/p300-interacting transactivator 2 [K21361]
- MITF (107319950): microphthalmia-associated transcription factor isoform X1 [K09455]
- TFEB (107324898): transcription factor EB [K15590]
- RABGEF1 (107322495): rab5 GDP/GTP exchange factor isoform X1 [K20131]
- RAB5A (107309277): ras-related protein Rab-5A [K07887]
- RAB5B (107325751): ras-related protein Rab-5B [K07888]
- RAB5C (107325126): ras-related protein Rab-5C [K07889]
- MON1A (107319616): vacuolar fusion protein MON1 homolog A [K20195]
- CCZ1 (107320610): vacuolar fusion protein CCZ1 homolog [K27045]
- RAB7A (107319846): ras-related protein Rab-7a [K07897; EC 3.6.5.2]
- RAB7B (107324886): ras-related protein Rab-7b [K07898]
- TBC1D15 (107310288): TBC1 domain family member 15 [K20168]
- FIS1 (107307258): mitochondrial fission 1 protein [K17969]
- ATG9B (107308703): autophagy-related protein 9B isoform X1 [K17907]
- ATG9A (107316919): autophagy-related protein 9A [K17907]
- OPA1 (107318225): dynamin-like 120 kDa protein, mitochondrial isoform X1 [K17079; EC 3.6.5.5]
- VCP (107305794): transitional endoplasmic reticulum ATPase [K13525]

The pathway described above: Mitophagy - animal - Coturnix japonica (Japanese quail)
KEGG pathway cjo04137
Class: Cellular Processes > Transport and catabolism
